MapMan bin: RNA biosynthesis > RNA polymerase II-dependent transcription > RNA polymerase-II assembly and nuclear import
Species: Triticum dicoccoides
Database: MapMan bin assignment (PLAZA 5.0)
Identifier: 15.3.1
Parent bin: RNA biosynthesis > RNA polymerase II-dependent transcription
Child terms with annotated genes: RNA biosynthesis > RNA polymerase II-dependent transcription > RNA polymerase-II assembly and nuclear import > assembly factor (RPAP3) (1); RNA biosynthesis > RNA polymerase II-dependent transcription > RNA polymerase-II assembly and nuclear import > nuclear import factor (RIMA) (2); RNA biosynthesis > RNA polymerase II-dependent transcription > RNA polymerase-II assembly and nuclear import > nuclear import factor (GPN1/QQT2) (4); RNA biosynthesis > RNA polymerase II-dependent transcription > RNA polymerase-II assembly and nuclear import > nuclear import factor (GPN2/QQT1) (1); RNA biosynthesis > RNA polymerase II-dependent transcription > RNA polymerase-II assembly and nuclear import > nuclear import factor (GPN3) (4)

RNA biosynthesis > RNA polymerase II-dependent transcription > RNA polymerase-II assembly and nuclear import > assembly factor (RPAP3) (1):
TRIDC1BG012980

RNA biosynthesis > RNA polymerase II-dependent transcription > RNA polymerase-II assembly and nuclear import > nuclear import factor (RIMA) (2):
TRIDC1AG010860, TRIDC1BG013590

RNA biosynthesis > RNA polymerase II-dependent transcription > RNA polymerase-II assembly and nuclear import > nuclear import factor (GPN1/QQT2) (4):
TRIDC4AG016730, TRIDC1AG045530, TRIDC1BG051520, TRIDC4BG034090

RNA biosynthesis > RNA polymerase II-dependent transcription > RNA polymerase-II assembly and nuclear import > nuclear import factor (GPN2/QQT1) (1):
TRIDC3AG040330

RNA biosynthesis > RNA polymerase II-dependent transcription > RNA polymerase-II assembly and nuclear import > nuclear import factor (GPN3) (4):
- TRIDC1AG043360
- LOC119286880 (GPN-loop GTPase 3-like)
- LOC119294836 (GPN-loop GTPase 3-like)
- LOC119347961 (GPN-loop GTPase 3-like)
